Organism: Capsicum annuum
Source: MapMan bin assignment (PLAZA 5.0)

Genes assigned to this bin (1):
- CAN.G536.3

MapMan bin: Cellular respiration > oxidative phosphorylation > NADH dehydrogenase complex > non-core modules > alpha subcomplex > component NDUFA9
Identifier: 2.4.1.4.1.8
Parent bin: Cellular respiration > oxidative phosphorylation > NADH dehydrogenase complex > non-core modules > alpha subcomplex
